Lysine degradation - Henckelia pumila
KEGG pathway hpum00310
Organism: Henckelia pumila (Eukaryotes > Plants > Eudicots > African violet family)
Derived from the reference map by orthology, which does not show that the pathway is active here.
Only part of this genome's gene assignments is listed here.
Class: Metabolism > Amino acid metabolism

Reactions:
* Crotonoyl-CoA => (S)-3-Hydroxybutanoyl-CoA. (S)-3-Hydroxybutanoyl-CoA <=> Crotonoyl-CoA + H2O (R03026, EC 4.2.1.17). Catalysed by enoyl-CoA hydratase: 140890785.
* Acetoacetyl-CoA => Acetyl-CoA. 2 Acetyl-CoA <=> CoA + Acetoacetyl-CoA (R00238, EC 2.3.1.9). Catalysed by acetyl-CoA C-acetyltransferase: 140859838.
* L-Lysine => N6-(L-1,3-Dicarboxypropyl)-L-lysine. N6-(L-1,3-Dicarboxypropyl)-L-lysine + NADP+ + H2O <=> L-Lysine + 2-Oxoglutarate + NADPH + H+ (R00716, EC 1.5.1.8). Catalysed by alpha-aminoadipic semialdehyde synthase: 140880139.
* N6-(L-1,3-Dicarboxypropyl)-L-lysine <=> L-2-Aminoadipate 6-semialdehyde. N6-(L-1,3-Dicarboxypropyl)-L-lysine + NAD+ + H2O <=> L-Glutamate + L-2-Aminoadipate 6-semialdehyde + NADH + H+ (R02313, EC 1.5.1.9). Catalysed by alpha-aminoadipic semialdehyde synthase: 140880139.
* L-2-Aminoadipate 6-semialdehyde => L-2-Aminoadipate. L-2-Aminoadipate 6-semialdehyde + NAD+ + H2O <=> L-2-Aminoadipate + NADH + H+ (R03102, EC 1.2.1.31). Catalysed by aldehyde dehydrogenase family 7 member A1: 140880941.
* L-2-Aminoadipate 6-semialdehyde => L-2-Aminoadipate. L-2-Aminoadipate 6-semialdehyde + NADP+ + H2O <=> L-2-Aminoadipate + NADPH + H+ (R03103, EC 1.2.1.31). Catalysed by aldehyde dehydrogenase family 7 member A1: 140880941.
* [Dihydrolipoyllysine-residue succinyltransferase] S-glutaryldihydrolipoyllysine => Glutaryl-CoA. Glutaryl-CoA + Enzyme N6-(dihydrolipoyl)lysine <=> CoA + [Dihydrolipoyllysine-residue succinyltransferase] S-glutaryldihydrolipoyllysine (R02571, EC 2.3.1.61). Catalysed by 2-oxoglutarate dehydrogenase E2 component (dihydrolipoamide succinyltransferase): 140887554.
* Enzyme N6-(dihydrolipoyl)lysine => Enzyme N6-(lipoyl)lysine. Enzyme N6-(dihydrolipoyl)lysine + NAD+ <=> Enzyme N6-(lipoyl)lysine + NADH + H+ (R07618, EC 1.8.1.4). Catalysed by dihydrolipoyl dehydrogenase: 140879893.
* L-Pipecolate => (S)-2,3,4,5-Tetrahydropyridine-2-carboxylate. L-Pipecolate + Oxygen <=> (S)-2,3,4,5-Tetrahydropyridine-2-carboxylate + Hydrogen peroxide (R02204, EC 1.5.3.7). Catalysed by sarcosine oxidase / L-pipecolate oxidase: 140872888.
* Protein lysine => Protein N6-methyl-L-lysine. Protein lysine + S-Adenosyl-L-methionine <=> Protein N6-methyl-L-lysine + S-Adenosyl-L-homocysteine (R03875, EC 2.1.1.354, 2.1.1.357, 2.1.1.369, 2.1.1.60). Catalysed by [histone H3]-lysine4/36 N-trimethyltransferase SMYD: 140880323; [histone H3]-lysine36 N-dimethyltransferase SETMAR: 140892145; calmodulin-lysine N-methyltransferase: 140887391; [histone H3]-lysine4 N-trimethyltransferase ATXR3: 140890793; [histone H3]-lysine27 N-methyltransferase: 140865533.
* Protein N6-methyl-L-lysine => Protein N6,N6-dimethyl-L-lysine. S-Adenosyl-L-methionine + Protein N6-methyl-L-lysine <=> S-Adenosyl-L-homocysteine + Protein N6,N6-dimethyl-L-lysine (R04866, EC 2.1.1.354, 2.1.1.357, 2.1.1.60). Catalysed by [histone H3]-lysine4/36 N-trimethyltransferase SMYD: 140880323; [histone H3]-lysine36 N-dimethyltransferase SETMAR: 140892145; calmodulin-lysine N-methyltransferase: 140887391; [histone H3]-lysine4 N-trimethyltransferase ATXR3: 140890793.
* Protein N6,N6-dimethyl-L-lysine => Protein N6,N6,N6-trimethyl-L-lysine. S-Adenosyl-L-methionine + Protein N6,N6-dimethyl-L-lysine <=> S-Adenosyl-L-homocysteine + Protein N6,N6,N6-trimethyl-L-lysine (R04867, EC 2.1.1.354, 2.1.1.60). Catalysed by [histone H3]-lysine4/36 N-trimethyltransferase SMYD: 140880323; calmodulin-lysine N-methyltransferase: 140887391; [histone H3]-lysine4 N-trimethyltransferase ATXR3: 140890793.
* 4-Trimethylammoniobutanal => 4-Trimethylammoniobutanoate. 4-Trimethylammoniobutanal + NAD+ + H2O <=> 4-Trimethylammoniobutanoate + NADH + H+ (R03283, EC 1.2.1.3). Catalysed by aldehyde dehydrogenase (NAD+): 140875015, 140881863, 140891274; aldehyde dehydrogenase family 7 member A1: 140880941.
